# Protein modification > phosphorylation > protein serine/threonine phosphatase superfamily > PPM/PP2C Mn/Mg-dependent phosphatase families

Organism: Utricularia gibba
Source: MapMan bin assignment (PLAZA 5.0)

Protein modification > phosphorylation > protein serine/threonine phosphatase superfamily > PPM/PP2C Mn/Mg-dependent phosphatase families > clade A phosphatase (4):
- unitig_22.g6011
- unitig_27.g25066
- unitig_699.g19201
- unitig_88.g27674

Protein modification > phosphorylation > protein serine/threonine phosphatase superfamily > PPM/PP2C Mn/Mg-dependent phosphatase families > clade J phosphatase (2):
unitig_0.g137, unitig_0.g140

Protein modification > phosphorylation > protein serine/threonine phosphatase superfamily > PPM/PP2C Mn/Mg-dependent phosphatase families > clade B phosphatase (2):
unitig_21.g20403 unitig_744.g24415

Protein modification > phosphorylation > protein serine/threonine phosphatase superfamily > PPM/PP2C Mn/Mg-dependent phosphatase families > clade C phosphatase (4):
unitig_744.g24658, unitig_21.g20540, unitig_0.g2596, unitig_747.g22030

Protein modification > phosphorylation > protein serine/threonine phosphatase superfamily > PPM/PP2C Mn/Mg-dependent phosphatase families > clade D phosphatase (12):
unitig_0.g105 unitig_0.g2356 unitig_0.g815 unitig_22.g6027 unitig_27.g24719 unitig_52.g17369 unitig_60.g25812 unitig_736.g22300 unitig_744.g24218 unitig_744.g24279 unitig_744.g24667 unitig_8.g4665

Protein modification > phosphorylation > protein serine/threonine phosphatase superfamily > PPM/PP2C Mn/Mg-dependent phosphatase families > clade F phosphatase (12):
unitig_52.g17543 unitig_37.g12570 unitig_62.g23327 unitig_32.g11654 unitig_52.g16858 unitig_22.g6066 unitig_0.g1970 unitig_26.g9121 unitig_46.g18323 unitig_62.g23522 unitig_8.g3488 unitig_62.g23843

Protein modification > phosphorylation > protein serine/threonine phosphatase superfamily > PPM/PP2C Mn/Mg-dependent phosphatase families > clade G phosphatase (DBP) (6):
- unitig_0.g508
- unitig_578.g16636
- unitig_699.g19983
- unitig_748.g7369
- unitig_85.g27190
- unitig_899.g14727

Protein modification > phosphorylation > protein serine/threonine phosphatase superfamily > PPM/PP2C Mn/Mg-dependent phosphatase families > clade H phosphatase (6):
- unitig_21.g20028
- unitig_26.g10025
- unitig_37.g12989
- unitig_578.g16740
- unitig_699.g19885
- unitig_744.g24594

Protein modification > phosphorylation > protein serine/threonine phosphatase superfamily > PPM/PP2C Mn/Mg-dependent phosphatase families > clade I phosphatase (3):
- unitig_32.g10933
- unitig_52.g17479
- unitig_748.g8184

Identifier: 18.4.25.2
Parent bin: Protein modification > phosphorylation > protein serine/threonine phosphatase superfamily
Child terms with annotated genes: Protein modification > phosphorylation > protein serine/threonine phosphatase superfamily > PPM/PP2C Mn/Mg-dependent phosphatase families > clade A phosphatase (4); Protein modification > phosphorylation > protein serine/threonine phosphatase superfamily > PPM/PP2C Mn/Mg-dependent phosphatase families > clade J phosphatase (2); Protein modification > phosphorylation > protein serine/threonine phosphatase superfamily > PPM/PP2C Mn/Mg-dependent phosphatase families > clade B phosphatase (2); Protein modification > phosphorylation > protein serine/threonine phosphatase superfamily > PPM/PP2C Mn/Mg-dependent phosphatase families > clade C phosphatase (4); Protein modification > phosphorylation > protein serine/threonine phosphatase superfamily > PPM/PP2C Mn/Mg-dependent phosphatase families > clade D phosphatase (12); Protein modification > phosphorylation > protein serine/threonine phosphatase superfamily > PPM/PP2C Mn/Mg-dependent phosphatase families > clade F phosphatase (12); Protein modification > phosphorylation > protein serine/threonine phosphatase superfamily > PPM/PP2C Mn/Mg-dependent phosphatase families > clade G phosphatase (DBP) (6); Protein modification > phosphorylation > protein serine/threonine phosphatase superfamily > PPM/PP2C Mn/Mg-dependent phosphatase families > clade H phosphatase (6); Protein modification > phosphorylation > protein serine/threonine phosphatase superfamily > PPM/PP2C Mn/Mg-dependent phosphatase families > clade I phosphatase (3)
